Alpha-ribazole biosynthesis in Lysinibacillus composti

Class: Nucleoside biosynthesis. Proteins placed by automatic annotation (unreviewed entries).

Sub-pathway: alpha-ribazole from 5,6-dimethylbenzimidazole
Step 1 of 2: nicotinate-nucleotide--dimethylbenzimidazole phosphoribosyltransferase (EC 2.4.2.21). Genes: cobT (EBB45_12795, A0A3N9UD53)
  5,6-dimethylbenzimidazole + nicotinate beta-D-ribonucleotide = alpha-ribazole 5'-phosphate + nicotinate + H(+) [RHEA:11196]
